Sh3rf1
Organism: Mus musculus (translated from human by orthology)
Identifier: Q69ZI1
Protein name: E3 ubiquitin-protein ligase SH3RF1

Regulation collected from pathway and interaction resources:
Phosphorylation at Ser304 by Akt2 [SIGNOR; PMID 17535800]; Akt1 [HPRD, PhosphoSite, SIGNOR, phosphoELM; PMID 17535800]